Amino acid metabolism > biosynthesis > shikimate family > phenylalanine and tyrosine > arogenate dehydrogenase (ADH)
Chara braunii, MapMan bin assignment (PLAZA 5.0)

Identifier: 4.1.5.2.3
Parent bin: Amino acid metabolism > biosynthesis > shikimate family > phenylalanine and tyrosine

Genes assigned to this bin (1):
- CBR_g49487
